Organism: Physcomitrium patens
Source: MapMan bin assignment (MapMan store resource 542)

Genes assigned to this bin (2):
- pp3c2_9140v3.1
- pp3c2_9144v3.1

MapMan bin: RNA processing > RNA homeostasis > mRNA stress granule formation > stress granule assembly factor (UBP1)
Identifier: 16.4.9.3
Parent bin: RNA processing > RNA homeostasis > mRNA stress granule formation
